Organism: Peucedramus taeniatus. Proteins placed by automatic annotation (unreviewed entries).

Sub-pathway: XMP from IMP
Step 1 of 1: IMP dehydrogenase (EC 1.1.1.205). Genes: Impdh2 (PEUTAE_R08991, A0A852FV50)
  IMP + NAD(+) + H2O = XMP + NADH + H(+) [RHEA:11708]

Pathway: XMP biosynthesis via de novo pathway (purine metabolism) in Peucedramus taeniatus.
